Pinene, camphor and geraniol degradation - Yersinia entomophaga
KEGG pathway yeg00907
Organism: Yersinia entomophaga (Prokaryotes > Bacteria > Enterobacteria > Yersinia)
Genes are placed on KEGG's reference pathway by orthology. The organism may not use every step.
Class: Metabolism > Metabolism of terpenoids and polyketides

Reactions
* Geraniol => Geranial. Geraniol + NADP+ <=> Geranial + NADPH + H+ (R03581, EC 1.1.1.183). Catalysed by alcohol/geraniol dehydrogenase (NADP+): PL78_09810.
* 7-Methyl-3-oxo-6-octenoyl-CoA => 5-Methylhex-4-enoyl-CoA. 7-Methyl-3-oxo-6-octenoyl-CoA + CoA <=> 5-Methylhex-4-enoyl-CoA + Acetyl-CoA (R08091, EC 2.3.1.16). Catalysed by acetyl-CoA acyltransferase: PL78_16370, fadA (PL78_07010).
* (2E)-5-Methylhexa-2,4-dienoyl-CoA => 3-Hydroxy-5-methylhex-4-enoyl-CoA. (2E)-5-Methylhexa-2,4-dienoyl-CoA + H2O <=> 3-Hydroxy-5-methylhex-4-enoyl-CoA (R08093, EC 4.2.1.17). Catalysed by 3-hydroxyacyl-CoA dehydrogenase / enoyl-CoA hydratase / 3-hydroxybutyryl-CoA epimerase: fadJ (PL78_16375); 3-hydroxyacyl-CoA dehydrogenase / enoyl-CoA hydratase / 3-hydroxybutyryl-CoA epimerase / enoyl-CoA isomerase: fadB (PL78_07005).
* 3-Hydroxy-5-methylhex-4-enoyl-CoA => 5-Methyl-3-oxo-4-hexenoyl-CoA. 3-Hydroxy-5-methylhex-4-enoyl-CoA + NAD+ <=> 5-Methyl-3-oxo-4-hexenoyl-CoA + NADH + H+ (R08094, EC 1.1.1.35). Catalysed by 3-hydroxyacyl-CoA dehydrogenase / enoyl-CoA hydratase / 3-hydroxybutyryl-CoA epimerase: fadJ; 3-hydroxyacyl-CoA dehydrogenase / enoyl-CoA hydratase / 3-hydroxybutyryl-CoA epimerase / enoyl-CoA isomerase: fadB.
* 5-Methyl-3-oxo-4-hexenoyl-CoA => 3-Methylcrotonyl-CoA. 5-Methyl-3-oxo-4-hexenoyl-CoA + CoA <=> 3-Methylcrotonyl-CoA + Acetyl-CoA (R08095, EC 2.3.1.16). Catalysed by acetyl-CoA acyltransferase: PL78_16370, fadA.
* cis-2-Methyl-5-isopropylhexa-2,5-dienoyl-CoA => 3-Hydroxy-2,6-dimethyl-5-methylene-heptanoyl-CoA. cis-2-Methyl-5-isopropylhexa-2,5-dienoyl-CoA + H2O <=> 3-Hydroxy-2,6-dimethyl-5-methylene-heptanoyl-CoA (R06411, EC 4.2.1.17). Catalysed by 3-hydroxyacyl-CoA dehydrogenase / enoyl-CoA hydratase / 3-hydroxybutyryl-CoA epimerase: fadJ; 3-hydroxyacyl-CoA dehydrogenase / enoyl-CoA hydratase / 3-hydroxybutyryl-CoA epimerase / enoyl-CoA isomerase: fadB.
* trans-2-Methyl-5-isopropylhexa-2,5-dienoyl-CoA => 3-Hydroxy-2,6-dimethyl-5-methylene-heptanoyl-CoA. trans-2-Methyl-5-isopropylhexa-2,5-dienoyl-CoA + H2O <=> 3-Hydroxy-2,6-dimethyl-5-methylene-heptanoyl-CoA (R06412, EC 4.2.1.17). Catalysed by 3-hydroxyacyl-CoA dehydrogenase / enoyl-CoA hydratase / 3-hydroxybutyryl-CoA epimerase: fadJ; 3-hydroxyacyl-CoA dehydrogenase / enoyl-CoA hydratase / 3-hydroxybutyryl-CoA epimerase / enoyl-CoA isomerase: fadB.
* Nerol => cis-Citral. Nerol + NADP+ <=> cis-Citral + NADPH + H+ (R08083, EC 1.1.1.183). Catalysed by alcohol/geraniol dehydrogenase (NADP+): PL78_09810.
